EMBL GEMs Mycobacterium terrae CIP 104321: Cofactor and Prosthetic Group Biosynthesis
Organism: Mycobacterium terrae CIP 104321
125 reactions and 107 genes.
The model file names no subsystems; reactions are grouped by the subsystem or pathway that their identifiers have in BiGG, VMH, KEGG or MetaCyc, so a group may be only a fragment of its pathway.

1. 4-amino-4-deoxychorismate synthase (ADCS), EC 2.6.1.85
   Chorismate + L-Glutamine -> 4-amino-4-deoxychorismate + L-Glutamate  (cytosol)
   Genes: WP_085258886.1 and WP_085262543.1

2. 4-aminobenzoate synthase (ADCL), EC 4.1.3.38
   4-amino-4-deoxychorismate -> 4-Aminobenzoate + H+ + Pyruvate  (cytosol)
   Genes: WP_085261278.1 or WP_085261636.1

3. Dihydropteroate synthase (DHPS2), EC 2.5.1.15
   4-Aminobenzoate + 6-hydroxymethyl-dihydropterin pyrophosphate -> Dihydropteroate + Diphosphate  (cytosol)
   Genes: WP_085261426.1 or WP_085262380.1

4. Dihydrofolate synthase (DHFS), EC 6.3.2.17
   ATP + Dihydropteroate + L-Glutamate -> ADP + 7,8-Dihydrofolate + H+ + Phosphate  (cytosol)
   Genes: WP_085260260.1

5. Dihydrofolate reductase (DHFR), EC 1.5.1.3
   7,8-Dihydrofolate + H+ + NADPH <-> NADP+ + 5,6,7,8-Tetrahydrofolate  (cytosol)
   Genes: WP_085260415.1

6. 1-deoxy-D-xylulose 5-phosphate synthase (DXPS), EC 2.2.1.7
   Glyceraldehyde 3-phosphate + H+ + Pyruvate -> CO2 + 1-deoxy-D-xylulose 5-phosphate  (cytosol)
   Genes: WP_085260500.1

7. 1-deoxy-D-xylulose reductoisomerase (DXPRIi), EC 1.1.1.267
   1-deoxy-D-xylulose 5-phosphate + H+ + NADPH -> 2-C-methyl-D-erythritol 4-phosphate + NADP+  (cytosol)
   Genes: WP_085262229.1

8. 2-C-methyl-D-erythritol 4-phosphate cytidylyltransferase (MEPCT), EC 2.7.7.60
   2-C-methyl-D-erythritol 4-phosphate + CTP + H+ -> 4-(cytidine 5'-diphospho)-2-C-methyl-D-erythritol + Diphosphate  (cytosol)
   Genes: WP_085261441.1

9. 4-(cytidine 5'-diphospho)-2-C-methyl-D-erythritol kinase (CDPMEK), EC 2.7.1.148
   4-(cytidine 5'-diphospho)-2-C-methyl-D-erythritol + ATP -> 2-phospho-4-(cytidine 5'-diphospho)-2-C-methyl-D-erythritol + ADP + H+  (cytosol)
   Genes: WP_085262537.1

10. 2-C-methyl-D-erythritol 2,4-cyclodiphosphate synthase (MECDPS), EC 4.6.1.12
   2-phospho-4-(cytidine 5'-diphospho)-2-C-methyl-D-erythritol -> 2-C-methyl-D-erythritol 2,4-cyclodiphosphate + CMP  (cytosol)
   Genes: WP_085261442.1

11. 2C-methyl-D-erythritol 2,4 cyclodiphosphate dehydratase (MECDPDH2)
   2-C-methyl-D-erythritol 2,4-cyclodiphosphate + NADH -> 1-hydroxy-2-methyl-2-(E)-butenyl 4-diphosphate + H2O + NAD+  (cytosol)
   Genes: WP_085262231.1

12. 1-hydroxy-2-methyl-2-(E)-butenyl 4-diphosphate reductase (dmpp) (DMPPS), EC 1.17.1.2
   H+ + 1-hydroxy-2-methyl-2-(E)-butenyl 4-diphosphate + NADH -> Dimethylallyl diphosphate + H2O + NAD+  (cytosol)
   Genes: WP_085262331.1 or WP_085262447.1

13. Dimethylallyltranstransferase (DMATT), EC 2.5.1.1
   Dimethylallyl diphosphate + Isopentenyl diphosphate -> Geranyl diphosphate + Diphosphate  (cytosol)
   Genes: WP_085262787.1

14. Geranyltranstransferase (GRTT), EC 2.5.1.10
   Geranyl diphosphate + Isopentenyl diphosphate -> Farnesyl diphosphate + Diphosphate  (cytosol)
   Genes: WP_085262469.1 or WP_085262787.1

15. Octaprenyl pyrophosphate synthase (OCTDPS), EC 2.5.1.90
   Farnesyl diphosphate + 5 Isopentenyl diphosphate -> All-trans-Octaprenyl diphosphate + 5 Diphosphate  (cytosol)
   Genes: WP_085259742.1 or WP_085262787.1

16. 1,4-dihydroxy-2-naphthoate octaprenyltransferase (DHNAOT)
   1,4-Dihydroxy-2-naphthoate + All-trans-Octaprenyl diphosphate -> 2-Demethylmenaquinone 8 + CO2 + H+ + Diphosphate  (cytosol)
   Genes: WP_085259713.1

17. 1-hydroxy-2-methyl-2-(E)-butenyl 4-diphosphate reductase (ipdp) (IPDPS), EC 1.17.1.2
   H+ + 1-hydroxy-2-methyl-2-(E)-butenyl 4-diphosphate + NADH -> H2O + Isopentenyl diphosphate + NAD+  (cytosol)
   Genes: WP_085262331.1 or WP_085262447.1

18. Pyridoxine 5'-phosphate synthase (PDX5PS)
   1-deoxy-D-xylulose 5-phosphate + NAD+ + O-Phospho-4-hydroxy-L-threonine -> CO2 + H+ + 2 H2O + NADH + Pyridoxine 5'-phosphate + Phosphate  (cytosol)

19. Pyridoxine 5'-phosphate oxidase (PDX5POi), EC 1.4.3.5
   O2 + Pyridoxine 5'-phosphate -> Hydrogen peroxide + Pyridoxal 5'-phosphate  (cytosol)
   Genes: WP_085259023.1 or WP_085262765.1

20. D-alanine transaminase (ALATA_D2)
   D-Alanine + Pyridoxal 5'-phosphate -> Pyridoxamine 5'-phosphate + Pyruvate  (cytosol)

21. Hypothetical enyme (HYPOE), EC 3.1.3.74
   H2O + Pyridoxamine 5'-phosphate -> Phosphate + Pyridoxamine  (cytosol)

22. Pyridoxamine 5'-phosphate oxidase (PYAM5PO), EC 1.4.3.5
   H2O + O2 + Pyridoxamine 5'-phosphate -> Hydrogen peroxide + Ammonium + Pyridoxal 5'-phosphate  (cytosol)
   Genes: WP_085259023.1 or WP_085262765.1

23. Pyridoxal 5-phosphate phosphatase (PYDXPP), EC 3.1.3.74
   H2O + Pyridoxal 5'-phosphate -> Phosphate + Pyridoxal  (cytosol)
   Genes: WP_085260037.1 or WP_085260154.1

24. Pyridoxal kinase (PYDXK), EC 2.7.1.35
   ATP + Pyridoxal -> ADP + H+ + Pyridoxal 5'-phosphate  (cytosol)

25. Pyridoxine 5-phosphate phosphatase (PDXPP), EC 3.1.3.74
   H2O + Pyridoxine 5'-phosphate -> Phosphate + Pyridoxine  (cytosol)
   Genes: WP_085260037.1 or WP_085260154.1

26. Thiazole phosphate synthesis (THZPSN)
   ATP + L-Cysteine + 1-deoxy-D-xylulose 5-phosphate + L-Tyrosine -> 4-Methyl-5-(2-phosphoethyl)-thiazole + L-Alanine + AMP + CO2 + H+ + H2O + Diphosphate + 4-Hydroxy-benzyl alcohol  (cytosol)
   Genes: WP_085260766.1 or WP_085260768.1

27. Thiamine-phosphate diphosphorylase (TMPPP), EC 2.5.1.3
   2-Methyl-4-amino-5-hydroxymethylpyrimidine diphosphate + 4-Methyl-5-(2-phosphoethyl)-thiazole + H+ -> Diphosphate + Thiamin monophosphate  (cytosol)
   Genes: WP_085260765.1

28. Thiamine-phosphate kinase (TMPK), EC 2.7.4.16
   ATP + Thiamin monophosphate -> ADP + Thiamine diphosphate  (cytosol)
   Genes: WP_085262153.1

29. 2-oxoglutarate decarboxylase (OXGDC2), EC 4.1.1.71
   2-Oxoglutarate + H+ + Thiamine diphosphate -> CO2 + Succinate semialdehyde-thiamin diphosphate anion  (cytosol)
   Genes: WP_085259736.1

30. 2-succinyl-6-hydroxy-2,4-cyclohexadiene 1-carboxylate synthase (SHCHCS2)
   Isochorismate + Succinate semialdehyde-thiamin diphosphate anion -> 2-Succinyl-6-hydroxy-2,4-cyclohexadiene-1-carboxylate + Pyruvate + Thiamine diphosphate  (cytosol)
   Genes: WP_085259736.1

31. O-succinylbenzoate-CoA synthase (SUCBZS), EC 4.2.1.113
   2-Succinyl-6-hydroxy-2,4-cyclohexadiene-1-carboxylate -> H2O + O-Succinylbenzoate  (cytosol)
   Genes: WP_085259733.1

32. O-succinylbenzoate-CoA ligase (SUCBZL), EC 6.2.1.26
   ATP + CoA + O-Succinylbenzoate -> AMP + Diphosphate + O-Succinylbenzoyl-CoA  (cytosol)
   Genes: WP_085259822.1 or WP_085261197.1

33. Naphthoate synthase (NPHS), EC 4.1.3.36
   O-Succinylbenzoyl-CoA -> CoA + 1,4-Dihydroxy-2-naphthoate  (cytosol)
   Genes: WP_085258931.1 or WP_085259724.1

34. Gamma-glutamylcysteine synthetase (GLUCYS), EC 6.3.2.2
   ATP + L-Cysteine + L-Glutamate -> ADP + Gamma-L-Glutamyl-L-cysteine + H+ + Phosphate  (cytosol)
   Genes: WP_085259934.1

35. Glutathione synthetase (GTHS), EC 6.3.2.3
   ATP + Gamma-L-Glutamyl-L-cysteine + Glycine -> ADP + Reduced glutathione + H+ + Phosphate  (cytosol)

36. Glutathione oxidoreductase (GTHOr), EC 1.8.1.7
   Oxidized glutathione + H+ + NADPH <-> 2 Reduced glutathione + NADP+  (cytosol)
   Genes: WP_085260999.1

37. Glutamyl-tRNA synthetase (GLUTRS), EC 6.1.1.24
   ATP + L-Glutamate + TRNA (Glu) -> AMP + L-Glutamyl-tRNA(Glu) + Diphosphate  (cytosol)

38. Glutamyl-tRNA reductase (GLUTRR), EC 1.2.1.70
   L-Glutamyl-tRNA(Glu) + H+ + NADPH -> L-Glutamate 1-semialdehyde + NADP+ + TRNA (Glu)  (cytosol)
   Genes: WP_085260862.1

39. Glutamate-1-semialdehyde aminotransferase (G1SAT), EC 5.4.3.8
   L-Glutamate 1-semialdehyde <-> 5-Amino-4-oxopentanoate  (cytosol)
   Genes: WP_085259707.1

40. Porphobilinogen synthase (PPBNGS), EC 4.2.1.24
   2 5-Amino-4-oxopentanoate -> H+ + 2 H2O + Porphobilinogen  (cytosol)
   Genes: WP_085260865.1

41. Hydroxymethylbilane synthase (HMBS), EC 4.3.1.8
   H2O + 4 Porphobilinogen -> Hydroxymethylbilane + 4 Ammonium  (cytosol)
   Genes: WP_085260863.1

42. Uroporphyrinogen-III synthase (UPP3S), EC 4.2.1.75
   Hydroxymethylbilane -> H2O + Uroporphyrinogen III  (cytosol)
   Genes: WP_085260864.1

43. Uroporphyrinogen methyltransferase (UPP3MT), EC 2.1.1.107
   2 S-Adenosyl-L-methionine + Uroporphyrinogen III -> 2 S-Adenosyl-L-homocysteine + Dihydrosirohydrochlorin + H+  (cytosol)
   Genes: WP_085261001.1

44. Sirohydrochlorin dehydrogenase (NAD) (SHCHD2), EC 1.3.1.76
   Dihydrosirohydrochlorin + NAD+ -> H+ + NADH + Sirohydrochlorin  (cytosol)
   Genes: WP_085261001.1

45. Sirohydrochlorin ferrochelatase (SHCHF), EC 4.99.1.4
   Fe2+ + Sirohydrochlorin -> 3 H+ + Siroheme  (cytosol)
   Genes: WP_085261001.1

46. SHCHD3
   Dihydrosirohydrochlorin + NAD+ -> H+ + NADH + Sirohydrochlorin 2  (cytosol)
   Genes: WP_085261001.1

47. Uroporphyrinogen decarboxylase (uroporphyrinogen III) (UPPDC1), EC 4.1.1.37
   4 H+ + Uroporphyrinogen III -> 4 CO2 + Coproporphyrinogen III  (cytosol)
   Genes: WP_085260570.1

48. Coproporphyrinogen oxidase (O2 required) (CPPPGO), EC 1.3.3.3
   Coproporphyrinogen III + 2 H+ + O2 -> 2 CO2 + 2 H2O + Protoporphyrinogen IX  (cytosol)
   Genes: WP_085259649.1

49. Protoporphyrinogen oxidase (aerobic) (PPPGO), EC 1.3.3.4
   1.5 O2 + Protoporphyrinogen IX -> 3 H2O + Protoporphyrin  (cytosol)
   Genes: WP_085260504.1 or WP_085261888.1

50. Ferrochelatase (FCLT), EC 4.99.1.1
   Fe2+ + Protoporphyrin -> 2 H+ + Protoheme  (cytosol)
   Genes: WP_085259518.1

51. O-Phospho-4-hydroxy-L-threonine:2-oxoglutarate aminotransferase (OHPBAT), EC 2.6.1.52
   L-Glutamate + 2-Oxo-3-hydroxy-4-phosphobutanoate <-> 2-Oxoglutarate + O-Phospho-4-hydroxy-L-threonine  (cytosol)
   Genes: WP_085258981.1

52. 4-Hydroxy-L-threonine synthase (4HTHRS), EC 4.2.3.1
   H2O + O-Phospho-4-hydroxy-L-threonine -> 4-Hydroxy-L-threonine + Phosphate  (cytosol)
   Genes: WP_085261893.1

53. 4-Hydroxy-L-threonine kinase (4HTHRK), EC 2.7.1
   4-Hydroxy-L-threonine + ATP -> ADP + H+ + O-Phospho-4-hydroxy-L-threonine  (cytosol)

54. S-adenosylmethione:2-demthylmenaquinole methyltransferase (menaquinone 8) (AMMQLT8), EC 2.1.1.163
   2-Demethylmenaquinol 8 + S-Adenosyl-L-methionine -> S-Adenosyl-L-homocysteine + H+ + Menaquinol 8  (cytosol)
   Genes: WP_085260274.1 or WP_085260991.1 or WP_085261358.1

55. Aspartate 1-decarboxylase (ASP1DC), EC 4.1.1.15
   L-Aspartate + H+ -> Beta-Alanine + CO2  (cytosol)
   Genes: WP_019738037.1

56. Pantothenate synthase (PANTS), EC 6.3.2.1
   Beta-Alanine + ATP + (R)-Pantoate -> AMP + H+ + (R)-Pantothenate + Diphosphate  (cytosol)
   Genes: WP_085261431.1

57. Pantothenate kinase (PNTK), EC 2.7.1.33
   ATP + (R)-Pantothenate -> D-4'-Phosphopantothenate + ADP + H+  (cytosol)
   Genes: WP_085261432.1 or WP_085262467.1

58. Phosphopantothenate-cysteine ligase (PPNCL2), EC 6.3.2.5
   D-4'-Phosphopantothenate + CTP + L-Cysteine -> N-((R)-4-Phosphopantothenoyl)-L-cysteine + CMP + H+ + Diphosphate  (cytosol)
   Genes: WP_085259575.1

59. Phosphopantothenoylcysteine decarboxylase (PPCDC), EC 4.1.1.36
   N-((R)-4-Phosphopantothenoyl)-L-cysteine + H+ -> CO2 + Pantetheine 4'-phosphate  (cytosol)
   Genes: WP_085259575.1

60. Pantetheine-phosphate adenylyltransferase (PTPATi), EC 2.7.7.3
   ATP + H+ + Pantetheine 4'-phosphate -> Dephospho-CoA + Diphosphate  (cytosol)
   Genes: WP_085262165.1

61. Dephospho-CoA kinase (DPCOAK), EC 2.7.1.24
   ATP + Dephospho-CoA -> ADP + CoA + H+  (cytosol)
   Genes: WP_085262330.1

62. L-aspartate oxidase (ASPO3)
   L-Aspartate + Ubiquinone-8 -> H+ + Iminoaspartate + Ubiquinol-8  (cytosol)
   Genes: WP_085261603.1

63. Quinolinate synthase (QULNS), EC 2.5.1.72
   Dihydroxyacetone phosphate + Iminoaspartate -> 2 H2O + Phosphate + Quinolinate  (cytosol)
   Genes: WP_085259287.1

64. Nicotinate-nucleotide diphosphorylase (carboxylating) (NNDPR), EC 2.4.2.19
   2 H+ + 5-Phospho-alpha-D-ribose 1-diphosphate + Quinolinate -> CO2 + Nicotinate D-ribonucleotide + Diphosphate  (cytosol)
   Genes: WP_085259289.1

65. L-aspartate oxidase (ASPO4)
   L-Aspartate + Menaquinone 8 -> H+ + Iminoaspartate + Menaquinol 8  (cytosol)
   Genes: WP_085261603.1

66. L-aspartate oxidase (ASPO5), EC 1.5.99
   L-Aspartate + Fumarate -> H+ + Iminoaspartate + Succinate  (cytosol)
   Genes: WP_085259288.1 or WP_085261603.1

67. L-aspartate oxidase (ASPO6), EC 1.4.3.16
   L-Aspartate + O2 -> H+ + Hydrogen peroxide + Iminoaspartate  (cytosol)
   Genes: WP_085261603.1

68. Biotin synthase (ala-L producing) (BTS2)
   L-Cysteine + Dethiobiotin -> L-Alanine + Biotin + 2 H+  (cytosol)
   Genes: WP_085259283.1

69. Biotin synthase (BTS3r), EC 2.8.1.6
   Dethiobiotin + 2 Sulfur <-> Biotin + Hydrogen sulfide  (cytosol)
   Genes: WP_085259283.1

70. Cobinamide adenyltransferase (CBIAT), EC 2.5.1.17
   ATP + Cobinamide + H+ <-> Adenosyl cobinamide + Inorganic triphosphate  (cytosol)
   Genes: WP_085259851.1

71. Cob(I)alamin adenosyltransferase (CBLAT), EC 2.5.1.17
   ATP + Cob(I)alamin + H+ <-> Adenosylcobalamin + Inorganic triphosphate  (cytosol)
   Genes: WP_085259851.1

72. Cobinamide adenyltransferase (CBIAT_DELETE)
   ATP + Cobinamide + H2O -> Adenosyl cobinamide + Phosphate + Diphosphate  (cytosol)

73. Cob(I)alamin adenosyltransferase (CBLAT_DELETE), EC 2.5.1.17
   ATP + Cob(I)alamin + H2O -> Adenosylcobalamin + Phosphate + Diphosphate  (cytosol)

74. Cyclic pyranopterin monophosphate synthase (CPMPS), EC 4.1.99.18
   GTP + H2O -> Cyclic pyranopterin monophosphate + Diphosphate  (cytosol)
   Genes: (WP_085259021.1 and WP_085259022.1) or (WP_085259021.1 and WP_085261798.1)

75. Molybdopterin synthase (MPTS)
   Cyclic pyranopterin monophosphate + Cu2+ + 2 MoaD Protein with thiocarboxylate -> 5 H+ + 2 MoaD Protein with carboxylate + Molybdopterin  (cytosol)

76. Molybdopterin synthase sulfurylase (MPTSS)
   ATP + H+ + MoaD Protein with carboxylate -> MoaD Protein with bound AMP + Diphosphate  (cytosol)

77. MoaD sulfuration (nadh, assumed) (MOADSUx)
   IscS with bound sulfur + MoaD Protein with bound AMP + NADH -> AMP + IscS sulfur acceptor protein + MoaD Protein with thiocarboxylate + NAD+  (cytosol)

78. ISC Cysteine desulfuration (ICYSDS)
   L-Cysteine + IscS sulfur acceptor protein -> L-Alanine + IscS with bound sulfur  (cytosol)
   Genes: WP_085262097.1

79. Molybdopterin adenylyltransferase (MPTAT), EC 2.7.7.75
   ATP + H+ + Molybdopterin -> Adenylated molybdopterin + Diphosphate  (cytosol)
   Genes: WP_085258965.1

80. Bis-molybdenum cofactor synthase (BMOCOS)
   Molybdenum cofactor + Adenylated molybdopterin -> AMP + Bis-molybdenum cofactor + Cu2+  (cytosol)
   Genes: WP_085260794.1 or WP_085262559.1

81. Bis-molybdopterin guanine dinucleotide synthase (single GDP) (BMOGDS1)
   Bis-molybdenum cofactor + GTP + H+ -> Bis-molybdopterin mono-guanine dinucleotide + Diphosphate  (cytosol)
   Genes: WP_085260256.1

82. Bis-molybdopterin guanine dinucleotide synthase (BMOGDS2)
   Bis-molybdopterin mono-guanine dinucleotide + GTP + H+ -> Bis-molybdopterin guanine dinucleotide + Diphosphate  (cytosol)
   Genes: WP_085260256.1

83. Molybdenum cofactor synthase (MOCOS)
   2 H+ + Molybdate + Adenylated molybdopterin -> AMP + Cu2+ + H2O + Molybdenum cofactor  (cytosol)
   Genes: WP_085260794.1 or WP_085262559.1

84. 3,4-Dihydroxy-2-butanone-4-phosphate synthase (DB4PS), EC 4.1.99.12
   D-Ribulose 5-phosphate -> 3,4-dihydroxy-2-butanone 4-phosphate + Formate + H+  (cytosol)

85. Riboflavin synthase (RBFSa), EC 2.5.1.78
   4-(1-D-Ribitylamino)-5-aminouracil + 3,4-dihydroxy-2-butanone 4-phosphate -> 6,7-Dimethyl-8-(1-D-ribityl)lumazine + 2 H2O + Phosphate  (cytosol)
   Genes: WP_085259560.1 and WP_085259623.1

86. Riboflavin synthase (RBFSb), EC 2.5.1.9
   2 6,7-Dimethyl-8-(1-D-ribityl)lumazine -> 4-(1-D-Ribitylamino)-5-aminouracil + Riboflavin  (cytosol)
   Genes: WP_085259560.1 and WP_085259623.1

87. Riboflavin kinase (RBFK), EC 2.7.1.26
   ATP + Riboflavin -> ADP + FMN + H+  (cytosol)
   Genes: WP_085261027.1

88. FMN adenylyltransferase (FMNAT), EC 2.7.7.2
   ATP + FMN + H+ -> FAD + Diphosphate  (cytosol)
   Genes: WP_085261027.1

89. FMN reductase (FMNRx), EC 1.5.1.42
   FMN + H+ + NADH -> Reduced FMN + NAD+  (cytosol)
   Genes: WP_085260615.1 or WP_085262256.1 or WP_085262394.1

90. FMN reductase (FMNRx2), EC 1.5.1.39
   FMN + H+ + NADPH -> Reduced FMN + NADP+  (cytosol)
   Genes: WP_085260615.1 or WP_085262256.1

91. Erythrose 4-phosphate dehydrogenase (E4PD), EC 1.2.1.72
   D-Erythrose 4-phosphate + H2O + NAD+ <-> 4-Phospho-D-erythronate + 2 H+ + NADH  (cytosol)

92. Erythronate 4-phosphate (4per) dehydrogenase (PERD), EC 1.1.1.290
   4-Phospho-D-erythronate + NAD+ <-> H+ + NADH + 2-Oxo-3-hydroxy-4-phosphobutanoate  (cytosol)

93. GDP diphosphokinase (GDPDPK), EC 2.7.6.5
   ATP + GDP -> AMP + H+ + Guanosine 3',5'-bis(diphosphate)  (cytosol)

94. Guanosine-3',5'-bis(diphosphate) 3'-diphosphatase (PPGPPDP), EC 3.1.7.2
   H2O + Guanosine 3',5'-bis(diphosphate) -> GDP + Diphosphate  (cytosol)
   Genes: WP_085262524.1

95. GTP cyclohydrolase I (GTPCI), EC 3.5.4.16
   GTP + H2O -> 2-Amino-4-hydroxy-6-(erythro-1,2,3-trihydroxypropyl)dihydropteridine triphosphate + Formate + H+  (cytosol)
   Genes: WP_085260458.1 or WP_085261425.1

96. Dihydroneopterin triphosphate pyrophosphatase (DNTPPA), EC 3.6.1.67
   2-Amino-4-hydroxy-6-(erythro-1,2,3-trihydroxypropyl)dihydropteridine triphosphate + H2O -> Dihydroneopterin monophosphate + H+ + Diphosphate  (cytosol)
   Genes: WP_085261530.1 or WP_085262406.1

97. Dihydroneopterin monophosphate dephosphorylase (DNMPPA), EC 3.6.1.-
   Dihydroneopterin monophosphate + H2O -> Dihydroneopterin + Phosphate  (cytosol)
   Genes: WP_085261530.1 or WP_085262753.1

98. Dihydroneopterin aldolase reversible (DHNPA2r), EC 4.1.2.25
   Dihydroneopterin <-> 6-hydroxymethyl dihydropterin + Glycolaldehyde  (cytosol)
   Genes: WP_085261427.1

99. 6-hydroxymethyl-dihydropterin pyrophosphokinase (HPPK2), EC 2.7.6.3
   6-hydroxymethyl dihydropterin + ATP -> 6-hydroxymethyl-dihydropterin pyrophosphate + AMP + H+  (cytosol)

100. GTP cyclohydrolase II (25drapp) (GTPCII2), EC 3.5.4.25
   GTP + 3 H2O -> 2,5-Diamino-6-(ribosylamino)-4-(3H)-pyrimidinone 5'-phosphate + Formate + 2 H+ + Diphosphate  (cytosol)

101. Diaminohydroxyphosphoribosylaminopryrimidine deaminase (25drapp) (DHPPDA2), EC 3.5.4.26
   2,5-Diamino-6-(ribosylamino)-4-(3H)-pyrimidinone 5'-phosphate + H+ + H2O -> 5-Amino-6-(5'-phosphoribosylamino)uracil + Ammonium  (cytosol)
   Genes: WP_085259563.1

102. 5-amino-6-(5-phosphoribosylamino)uracil reductase (APRAUR), EC 1.1.1.193
   5-Amino-6-(5'-phosphoribosylamino)uracil + H+ + NADPH -> 5-Amino-6-(5'-phosphoribitylamino)uracil + NADP+  (cytosol)
   Genes: WP_085260509.1

103. Pyrimidine phosphatase (PMDPHT), EC 3.1.3.-
   5-Amino-6-(5'-phosphoribitylamino)uracil + H2O -> 4-(1-D-Ribitylamino)-5-aminouracil + Phosphate  (cytosol)

104. GTP diphosphokinase (GTPDPK), EC 2.7.6.5
   ATP + GTP -> AMP + Guanosine 3'-diphosphate 5'-triphosphate + H+  (cytosol)
   Genes: WP_085260577.1

105. Guanosine 3'-diphosphate 5'-triphosphate 3'-diphosphatase (GDPTPDP), EC 3.1.7.2
   Guanosine 3'-diphosphate 5'-triphosphate + H2O -> GTP + Diphosphate  (cytosol)
   Genes: WP_085262524.1

106. Hydroxymethylpyrimidine kinase (ATP) (HMPK1), EC 2.7.1.49
   4-Amino-5-hydroxymethyl-2-methylpyrimidine + ATP -> 4-Amino-2-methyl-5-phosphomethylpyrimidine + ADP + H+  (cytosol)
   Genes: WP_085260774.1

107. Phosphomethylpyrimidine kinase (PMPK), EC 2.7.4.7
   4-Amino-2-methyl-5-phosphomethylpyrimidine + ATP -> 2-Methyl-4-amino-5-hydroxymethylpyrimidine diphosphate + ADP  (cytosol)
   Genes: WP_085260774.1

108. Isochorismate synthase (ICHORS), EC 5.4.4.2
   Chorismate <-> Isochorismate  (cytosol)
   Genes: WP_085261962.1

109. Isochorismatase (ICHORT), EC 3.3.2.1
   H2O + Isochorismate -> 2,3-Dihydro-2,3-dihydroxybenzoate + Pyruvate  (cytosol)

110. 2,3-dihydro-2,3-dihydroxybenzoate dehydrogenase (DHBD), EC 1.3.1.28
   2,3-Dihydro-2,3-dihydroxybenzoate + NAD+ <-> 2,3-Dihydroxybenzoate + H+ + NADH  (cytosol)
   Genes: WP_085261223.1 or WP_085261581.1

111. 2,3-dihydroxybenzoate adenylate synthase (DHBS), EC 2.7.7.58
   2,3-Dihydroxybenzoate + ATP + H+ -> (2,3-Dihydroxybenzoyl)adenylate + Diphosphate  (cytosol)
   Genes: WP_085261749.1

112. Enterochelin synthase (ENTCS)
   3 (2,3-Dihydroxybenzoyl)adenylate + 3 L-seryl-AMP -> 6 AMP + Enterochelin + 9 H+  (cytosol)
   Genes: WP_085261024.1 or WP_085261963.1

113. 3-methyl-2-oxobutanoate hydroxymethyltransferase (MOHMT), EC 2.1.2.11
   3-Methyl-2-oxobutanoate + H2O + 5,10-Methylenetetrahydrofolate -> 2-Dehydropantoate + 5,6,7,8-Tetrahydrofolate  (cytosol)
   Genes: WP_085261068.1

114. 2-dehydropantoate 2-reductase (DPR), EC 1.1.1.169
   2-Dehydropantoate + H+ + NADPH -> NADP+ + (R)-Pantoate  (cytosol)
   Genes: WP_085260217.1

115. NAD diphosphatase (NADDP), EC 3.6.1.9
   H2O + NAD+ -> AMP + 2 H+ + NMN  (cytosol)
   Genes: WP_085261973.1 or WP_085262103.1

116. Nicotinamide-nucleotide adenylyltransferase (NMNAT), EC 2.7.7.18
   ATP + H+ + NMN -> NAD+ + Diphosphate  (cytosol)

117. NMN nucleosidase (NMNN), EC 3.2.2.14
   H2O + NMN -> H+ + Nicotinamide + Alpha-D-Ribose 5-phosphate  (cytosol)

118. Nicotinamidase (NNAM), EC 3.5.1.19
   H2O + Nicotinamide -> Nicotinate + Ammonium  (cytosol)
   Genes: WP_085259337.1 or WP_085260308.1

119. Nicotinic acid mononucleotide pyrophosphorylase (NAMNPP), EC 6.3.4.21
   ATP + H2O + Nicotinate + 5-Phospho-alpha-D-ribose 1-diphosphate -> ADP + Nicotinate D-ribonucleotide + Phosphate + Diphosphate  (cytosol)
   Genes: WP_085260381.1

120. NAD kinase (NADK), EC 2.7.1.23
   ATP + NAD+ -> ADP + H+ + NADP+  (cytosol)
   Genes: WP_085262695.1

121. NAD synthase (nh3) (NADS1), EC 6.3.1.5
   ATP + Deamino-NAD+ + Ammonium -> AMP + H+ + NAD+ + Diphosphate  (cytosol)
   Genes: WP_085262098.1

122. Ribosylnicotinamide kinase (RNMK), EC 2.7.1.22
   ATP + N Ribosylnicotinamide C11H15N2O5 -> ADP + H+ + NMN  (cytosol)
   Genes: WP_085261984.1

123. (L-seryl)adenylate synthase (SERASr)
   ATP + H+ + L-Serine <-> Diphosphate + L-seryl-AMP  (cytosol)

124. Iron-sulfur cluster damage (peroxide, spontaneous) (FESD1s)
   2 [4Fe-4S] iron-sulfur cluster + 2 H+ + Hydrogen peroxide -> 2 [3Fe-4S] damaged iron-sulfur cluster + 2 Fe3+ + 2 H2O  (cytosol)
   Genes: none (spontaneous)

125. Iron-sulfur cluster repair (FESR)
   [3Fe-4S] damaged iron-sulfur cluster + Fe2+ -> [4Fe-4S] iron-sulfur cluster  (cytosol)
   Genes: WP_085259328.1